A KEGG organism pathway
Organism: Aliarcobacter butzleri RM4018 (Prokaryotes > Bacteria > Campylobacterota > Aliarcobacter)
Genes are placed on KEGG's reference pathway by orthology. The organism may not use every step.

[Interactions and regulation (reference wiring, genes placed by orthology)]
* cheA activates cheY1/cheY2/Abu_1358 [cheY], cheB and cheV by phosphorylation.
* cheB activates and inhibits Abu_0632 [mcp]/Abu_1410 [mcp]/Abu_1729 [mcp] by demethylation.
* Abu_0632 [mcp]/Abu_1410 [mcp]/Abu_1729 [mcp] activates the complex of cheW + cheA.
* cheY1/cheY2/Abu_1358 [cheY] acts indirectly on the complex of fliY/fliN + fliM + fliG.
* cheY1/cheY2/Abu_1358 [cheY] dissociates from Abu_1359 [cheC].
* Abu_1359 [cheC] binds cheD.
* cheD activates Abu_0632 [mcp]/Abu_1410 [mcp]/Abu_1729 [mcp].
* The complex of fliY/fliN + fliM + fliG acts indirectly on the complex of motA + motB.
* cheR activates and inhibits Abu_0632 [mcp]/Abu_1410 [mcp]/Abu_1729 [mcp] by methylation.
* fliY/fliN inhibits cheY1/cheY2/Abu_1358 [cheY] by dephosphorylation.

[Genes]
* cheR (Abu_1186): chemotaxis protein methyltransferase [K00575; EC 2.1.1.80]
* fliG (Abu_1962): flagellar motor switch protein FliG [K02410]
* fliM (Abu_0200): flagellar motor switch protein FliM [K02416]
* fliY (Abu_1953): flagellar motor switch protein FliN [K02417]
* fliN (Abu_1960): flagellar motor switch protein FliN [K02417]
* motA (Abu_0400): chemotaxis protein MotA [K02556]
* motB (Abu_0399): chemotaxis protein MotB [K02557]
* Abu_0632: methyl-accepting chemotaxis protein [K03406]
* Abu_1410: methyl-accepting chemotaxis protein [K03406]
* Abu_1729: methyl-accepting chemotaxis protein [K03406]
* cheA (Abu_1185): chemotaxis protein CheA [K03407; EC 2.7.13.3]
* cheW (Abu_0426): purine-binding chemotaxis protein CheW [K03408]
* Abu_1359: chemotaxis protein CheC [K03410]
* cheD (Abu_1187): chemotaxis protein CheD [K03411; EC 3.5.1.44]
* cheB (Abu_1188): protein-glutamate methylesterase CheB [K03412; EC 3.1.1.61, 3.5.1.44]
* cheY1 (Abu_1184): two-component system, chemotaxis family, chemotaxis protein CheY [K03413]
* Abu_1358: two-component system, chemotaxis family, chemotaxis protein CheY [K03413]
* cheY2 (Abu_1967): two-component system, chemotaxis family, chemotaxis protein CheY [K03413]
* cheV (Abu_0617): two-component system, chemotaxis family, chemotaxis protein CheV [K03415]

Name of this pathway: Bacterial chemotaxis - Aliarcobacter butzleri RM4018
KEGG pathway abu02030
Class: Cellular Processes > Cell motility
